AMP biosynthesis via salvage pathway in Oryza glaberrima

Class: Purine metabolism. Proteins placed by automatic annotation (unreviewed entries).

Sub-pathway: AMP from adenine
Step 1 of 1: adenine phosphoribosyltransferase (EC 2.4.2.7). Genes: LOC127763405 (I1P268), LOC127770681 (I1PMT1), ORGLA12G0149100 (I1R7I5)
  AMP + diphosphate = 5-phospho-alpha-D-ribose 1-diphosphate + adenine [RHEA:16609]

Sub-pathway: AMP from adenosine
Step 1 of 1: adenosine kinase (EC 2.7.1.20). Genes: LOC127763045 (I1P2D3), LOC127769624 (I1PN25)
  adenosine + ATP = AMP + ADP + H(+) [RHEA:20824]
